A KEGG organism pathway
Organism: Vidua chalybeata (village indigobird) (Eukaryotes > Animals > Birds > Passeriformes)
Genes are placed on KEGG's reference pathway by orthology. The organism may not use every step.
Only part of this genome's gene assignments is listed here.

Interactions and regulation (reference wiring, genes placed by orthology)
* Key: -> activation, -| inhibition, => induced expression, =| repressed expression, --- binding, -+- dissociation, ..> indirect effect, -/- lost interaction, ... state change.
* TGFBR1/TGFBR2/128791057 [TGFBR2] phosphorylates SMAD2/SMAD3/128782851 [SMAD2]
* the complex of SH3KBP1 + SH3GLB1 + CBL --- EGFR group (EGFR, PDGFRA, FGFR2, FGFR3, FGFR4, IGF1R)
* the complex of EPN2/EPN3 + EPS15/EPS15L1 --- EGFR group
* CBL group (CBL, NEDD4L, MDM2, TRAF6, ITCH) ubiquitinates EGFR group
* The complex of GRK7 group (GRK7, GRK4, GRK5, GRK6) + ARRB1 phosphorylates CXCR4/128800534 [CCR5]/128790783 [CXCR2]
* RHOA --- IL2RB/128788385 [IL2RA]
* SRC phosphorylates CAV1/CAV2/CAV3
* RAB11FIP5/RAB11FIP2/RAB11FIP1 --- RAB11A/128801268 [RAB11A]
* VPS45 --- RBSN
* RBSN --- RAB4A
* RAB4A --- RUFY2/RUFY1
* CHMP1A/CHMP1B --- CHMP2A
* MVB12B --- PDCD6IP

Genes
* PIP5K1B (128781930): 1-phosphatidylinositol-4-phosphate 5-kinase [K00889; EC 2.7.1.68]
* PIP5K1C (128800635): 1-phosphatidylinositol-4-phosphate 5-kinase [K00889; EC 2.7.1.68]
* GRK7 (128792787): rhodopsin kinase [K00909; EC 2.7.11.14]
* PLD1 (128792855): phospholipase D1/2 [K01115; EC 3.1.4.4]
* DNM3 (128791907): dynamin 1/3 [K01528; EC 3.6.5.5]
* DNM1 (128798522): dynamin 1/3 [K01528; EC 3.6.5.5]
* TRAF6 (128789782): TNF receptor-associated factor 6 [K03175; EC 2.3.2.27]
* HSPA8 (128799136): heat shock 70kDa protein 1/6/8 [K03283]
* 128800534: C-C chemokine receptor type 5 [K04180]
* CXCR4 (128791039): C-X-C chemokine receptor type 4 [K04189]
* PARD3 (128784188): partitioning defective protein 3 [K04237]
* EGFR (128788172): epidermal growth factor receptor [K04361; EC 2.7.10.1]
* PDGFRA (128786733): platelet-derived growth factor receptor alpha [K04363; EC 2.7.10.1]
* 128791057: TGF-beta receptor type-2 [K04388; EC 2.7.11.30]
* TGFBR2 (128798768): TGF-beta receptor type-2 [K04388; EC 2.7.11.30]
* CDC42 (128799039): cell division control protein 42 [K04393]
* ARRB1 (128783417): beta-arrestin [K04439]
* SMAD2 (128781929): mothers against decapentaplegic homolog 2 [K04500]
* 128782851: mothers against decapentaplegic homolog 2 [K04500]
* RHOA (128794014): Ras homolog gene family, member A [K04513]
* CLTB (128795912): clathrin light chain B [K04645]
* CLTCL1 (128797150): clathrin heavy chain [K04646]
* CLTC (128797964): clathrin heavy chain [K04646]
* TGFBR1 (128787459): TGF-beta receptor type-1 [K04674; EC 2.7.11.30]
* ZFYVE16 (128782515): MAD, mothers against decapentaplegic interacting protein [K04679]
* ZFYVE9 (128792141): MAD, mothers against decapentaplegic interacting protein [K04679]
* CBL (128799164): E3 ubiquitin-protein ligase CBL [K04707; EC 2.3.2.27]
* 128790783: C-X-C chemokine receptor type 2 [K05050]
* 128788385: interleukin 2 receptor alpha [K05068]
* IL2RB (128787888): interleukin 2 receptor beta [K05069]
* IGF1R (128794563): insulin-like growth factor 1 receptor [K05087; EC 2.7.10.1]
* FGFR2 (128791335): fibroblast growth factor receptor 2 [K05093; EC 2.7.10.1]
* FGFR3 (128786988): fibroblast growth factor receptor 3 [K05094; EC 2.7.10.1]
* FGFR4 (128795762): fibroblast growth factor receptor 4 [K05095; EC 2.7.10.1]
* ITCH (128796771): E3 ubiquitin-protein ligase Itchy [K05632; EC 2.3.2.26]
* SRC (128796635): tyrosine-protein kinase Src [K05704; EC 2.7.10.2]
* GIT1 (128798132): G protein-coupled receptor kinase interactor 1 [K05737]
* ARPC5 (128792532): actin related protein 2/3 complex, subunit 5 [K05754]
* ARPC5L (128798589): actin related protein 2/3 complex, subunit 5 [K05754]
* ARPC4 (128793927): actin related protein 2/3 complex, subunit 4 [K05755]
* ARPC1A (128796122): actin related protein 2/3 complex, subunit 1A/1B [K05757]
* ARPC1B (128796123): actin related protein 2/3 complex, subunit 1A/1B [K05757]
* ARPC2 (128790913): actin related protein 2/3 complex, subunit 2 [K05758]
* PRKCI (128792898): atypical protein kinase C iota type [K06069; EC 2.7.11.13]
* PARD6G (128788622): partitioning defective protein 6 [K06093]
* PARD6B (128796515): partitioning defective protein 6 [K06093]
* CAV1 (128788752): caveolin 1 [K06278]
* TFRC (128792886): transferrin receptor [K06503]
* IGF2R (128785090): insulin-like growth factor 2 receptor [K06564]
* MDM2 (128787957): E3 ubiquitin-protein ligase Mdm2 [K06643; EC 2.3.2.27]
* RAB4A (128785460): Ras-related protein Rab-4A [K07879]
* RAB5A (128784929): Ras-related protein Rab-5A [K07887]
* RAB5B (128801638): Ras-related protein Rab-5B [K07888]
* RAB5C (128800133): Ras-related protein Rab-5C [K07889]
* RAB7A (128794244): Ras-related protein Rab-7A [K07897; EC 3.6.5.2]
* RAB8A (128800551): Ras-related protein Rab-8A [K07901]
* RAB10 (128785163): Ras-related protein Rab-10 [K07903]
* RAB11A (128794476): Ras-related protein Rab-11A [K07904]
* 128801268: Ras-related protein Rab-11A [K07904]
* ARF1 (128784178): ADP-ribosylation factor 1/2 [K07937]
* ARF3 (128801639): ADP-ribosylation factor 3 [K07938]
* ARF4 (128793938): ADP-ribosylation factor 4 [K07939]
* ARF6 (128789858): ADP-ribosylation factor 6 [K07941]
* GRK4 (128786846): G protein-coupled receptor kinase [K08291; EC 2.7.11.16]
* GRK5 (128791716): G protein-coupled receptor kinase [K08291; EC 2.7.11.16]
* GRK6 (128795533): G protein-coupled receptor kinase [K08291; EC 2.7.11.16]
* DNAJC6 (128791928): DnaJ homolog subfamily C member 6 [K09526]
* CAPZA2 (128787769): F-actin-capping protein subunit alpha [K10364]
* CAPZA1 (128799362): F-actin-capping protein subunit alpha [K10364]
* CAPZB (128799045): F-actin-capping protein subunit beta [K10365]
* KIF5B (128787375): kinesin family member 5 (plus-end-directed kinesin ATPase) [K10396; EC 5.6.1.3]
* KIF5C (128790600): kinesin family member 5 (plus-end-directed kinesin ATPase) [K10396; EC 5.6.1.3]
* KIF5A (128801461): kinesin family member 5 (plus-end-directed kinesin ATPase) [K10396; EC 5.6.1.3]
* SH3GLB1 (128792297): endophilin-B1 [K11248]
* AP2A2 (128789349): AP-2 complex subunit alpha [K11824]
* AP2B1 (128798045): AP-2 complex subunit beta-1 [K11825]
* AP2M1 (128792781): AP-2 complex subunit mu-1 [K11826]
* AP2S1 (128802251): AP-2 complex subunit sigma-1 [K11827]
* USP8 (128794546): ubiquitin carboxyl-terminal hydrolase 8 [K11839; EC 3.4.19.12]
* STAMBP (128801006): STAM-binding protein [K11866; EC 3.4.19.12]
* HGS (128797474): hepatocyte growth factor-regulated tyrosine kinase substrate [K12182]
* TSG101 (128789236): ESCRT-I complex subunit TSG101 [K12183]
* VPS37A (128786724): ESCRT-I complex subunit VPS37 [K12185]
* VPS37C (128789345): ESCRT-I complex subunit VPS37 [K12185]
* VPS37B (128797288): ESCRT-I complex subunit VPS37 [K12185]
* VPS37D (128798109): ESCRT-I complex subunit VPS37 [K12185]
* MVB12B (128798395): multivesicular body subunit 12B isoform X1 [K12186]
* VPS25 (128800238): ESCRT-II complex subunit VPS25 [K12189]
* CHMP2A (128802188): charged multivesicular body protein 2A [K12191]
* CHMP6 (128797790): charged multivesicular body protein 6 [K12195]
* CHMP1A (128793373): charged multivesicular body protein 1 [K12197]
* CHMP1B (128795266): charged multivesicular body protein 1 [K12197]
* CHMP5 (128796451): charged multivesicular body protein 5 [K12198]
* PDCD6IP (128784967): programmed cell death 6-interacting protein isoform X1 [K12200]
* SH3KBP1 (128784212): SH3 domain-containing kinase-binding protein 1 [K12470]
* EPN2 (128796071): epsin [K12471]
* EPN3 (128797480): epsin [K12471]
* EPS15 (128792177): epidermal growth factor receptor substrate 15 [K12472]
* EPS15L1 (128800523): epidermal growth factor receptor substrate 15 [K12472]
* DAB2 (128782358): disabled homolog 2 [K12475]
* EHD4 (128789609): EH domain-containing protein 4 [K12477]
* EEA1 (128788561): early endosome antigen 1 [K12478]
* VPS45 (128801416): vacuolar protein sorting-associated protein 45 [K12479]
* RABEP1 (128798052): Rab GTPase-binding effector protein 1 [K12480]
* RBSN (128793996): rabenosyn-5 [K12481]
* RUFY2 (128791338): RUN and FYVE domain-containing protein 1/2 [K12482]
* RUFY1 (128795474): RUN and FYVE domain-containing protein 1/2 [K12482]
* RAB11FIP5 (128786589): Rab11 family-interacting protein 1/2/5 [K12484]
* RAB11FIP2 (128791422): Rab11 family-interacting protein 1/2/5 [K12484]
* RAB11FIP1 (128800838): Rab11 family-interacting protein 1/2/5 [K12484]
* SMAP1 (128785468): stromal membrane-associated protein [K12486]
* SMAP2 (128799727): stromal membrane-associated protein [K12486]
* GIT2 (128797341): G protein-coupled receptor kinase interactor 2 [K12487]
* ASAP1 (128784471): Arf-GAP with SH3 domain, ANK repeat and PH domain-containing protein [K12488]
* ASAP2 (128786452): Arf-GAP with SH3 domain, ANK repeat and PH domain-containing protein [K12488]
* ASAP3 (128799966): Arf-GAP with SH3 domain, ANK repeat and PH domain-containing protein [K12488]
* ACAP2 (128792662): Arf-GAP with coiled-coil, ANK repeat and PH domain-containing protein [K12489]
* ACAP3 (128798886): Arf-GAP with coiled-coil, ANK repeat and PH domain-containing protein [K12489]
* AGAP3 (128787983): Arf-GAP with GTPase, ANK repeat and PH domain-containing protein 1/3/4/5/6/9/11 [K12491]
* AGAP1 (128790457): Arf-GAP with GTPase, ANK repeat and PH domain-containing protein 1/3/4/5/6/9/11 [K12491]
* ARFGAP3 (128787883): ADP-ribosylation factor GTPase-activating protein 2/3 [K12493]
* ARFGAP2 (128789073): ADP-ribosylation factor GTPase-activating protein 2/3 [K12493]
* PSD (128791652): PH and SEC7 domain-containing protein [K12494]
* PSD2 (128795770): PH and SEC7 domain-containing protein [K12494]
* 128802444: PH and SEC7 domain-containing protein [K12494]
* IQSEC3 (128788917): IQ motif and SEC7 domain-containing protein [K12495]
* IQSEC1 (128793978): IQ motif and SEC7 domain-containing protein [K12495]
* CAV2 (128788745): caveolin 2 [K12958]
* CAV3 (128794209): caveolin 3 [K12959]
* NEDD4L (128782431): E3 ubiquitin-protein ligase NEDD4-like [K13305; EC 2.3.2.26]
* 128802495: folate receptor [K13649]
* CHMP7 (128800967): charged multivesicular body protein 7 [K15053]
* SNX4 (128791020): sorting nexin-4 [K17919]
* ARAP1 (128783971): Arf-GAP with Rho-GAP domain, ANK repeat and PH domain-containing protein 1 [K18439]
* ARAP2 (128787496): Arf-GAP with Rho-GAP domain, ANK repeat and PH domain-containing protein 2 [K18440]
* CYTH4 (128787886): cytohesin [K18441]
* CYTH3 (128796453): cytohesin [K18441]
* CYTH1 (128797556): cytohesin [K18441]
* ARFGEF2 (128796537): brefeldin A-inhibited guanine nucleotide-exchange protein [K18442]
* ARFGEF1 (128800543): brefeldin A-inhibited guanine nucleotide-exchange protein [K18442]
* GBF1 (128791651): Golgi-specific brefeldin A-resistance guanine nucleotide exchange factor 1 [K18443]
* WASHC1 (128788919): WASH complex subunit 1 [K18461]
* WASHC3 (128788067): WASH complex subunit 3 [K18463]
* WASHC5 (128788583): WASH complex subunit 5 [K18464]
* WASHC4 (128787799): WASH complex subunit 4 [K18465]
* VPS26A (128791302): vacuolar protein sorting-associated protein 26A/B [K18466]
* VPS26B (128799232): vacuolar protein sorting-associated protein 26A/B [K18466]
* VPS29 (128797405): vacuolar protein sorting-associated protein 29 [K18467]
* VPS35 (128793435): vacuolar protein sorting-associated protein 35 [K18468]
* ACTR3 (128790856): actin-related protein 3 [K18584]
* ACTR3B (128799345): actin-related protein 3 [K18584]
* SPART (128783670): spartin [K19366]
* SPG21 (128794670): maspardin [K19367]
* ZFYVE27 (128791420): protrudin [K19368]
* WIPF1 (128791106): WAS/WASL-interacting protein [K19475]
* WIPF3 (128791531): WAS/WASL-interacting protein [K19475]
* WIPF2 (128800125): WAS/WASL-interacting protein [K19475]
* IST1 (128793404): vacuolar protein sorting-associated protein IST1 [K19476]
* DNM2 (128782603): dynamin 2 [K23484; EC 3.6.5.5]
* SMAD3 (128794530): mothers against decapentaplegic homolog 3 [K23605]
* WASL (128788357): neural Wiskott-Aldrich syndrome protein [K23612]

The pathway described above: Endocytosis - Vidua chalybeata (village indigobird)
KEGG pathway vcha04144
Class: Cellular Processes > Transport and catabolism
